hidradenitis suppurativa
Mus musculus, Rat Genome Database disease ontology annotations

A hidradenitis that is characterized by chronic inflammation of the apocrine sweat glands, has symptom painful nodules, abscesses, sinus tract formation, scarring, erythema, pruritis, and pain, and has material basis in chronic inflammation of the apocrine sweat glands leading to recurrent folliculitis and an accompanying immune response that worsens inflammation.

Identifier: DOID:2280
Synonyms: acne inversa; acne inversas; suppurative hidradenitis
Parent terms: is a hidradenitis; is a Bacterial Skin Diseases; is a Suppuration
Child terms with annotated genes: Familial Hidradenitis Suppurativa (3)
Evidence codes: ISO sequence orthology

Genes annotated directly (10):
- Mefv (Mediterranean fever): ISO from CTD PMID:27106250
- Gjb2 (gap junction protein, beta 2): ISO from CTD PMID:16172043
- Tnf (tumor necrosis factor): ISO PMID:23106544
- Pstpip1 (proline-serine-threonine phosphatase-interacting protein 1): ISO from CTD PMID:27106250
- Cd163 (CD163 antigen): ISO PMID:29603182
- Nlrp3 (NLR family, pyrin domain containing 3): ISO from CTD PMID:27106250
- Il17d (interleukin 17D): sexual dimorphism, ISO PMID:32031713
- Nod2 (nucleotide-binding oligomerization domain containing 2): ISO from CTD PMID:27106250
- Lcn2 (lipocalin 2): disease progression, ISO PMID:28256718
- Afg2a (AFG2 AAA ATPase homolog A): ISO from ClinVar PMID:25741868

Further genes annotated to more specific terms (3):
Ncstn, Psen1, Psenen
